A KEGG organism pathway
Organism: Serratia sarumanii (Prokaryotes > Bacteria > Enterobacteria > Serratia)
Projected from a reference pathway through KEGG orthologs, so not all of it need apply to this organism.
Only part of this genome's gene assignments is listed here.

Genes
- pnp (SSARUM_000390): (GenBank) polyribonucleotide nucleotidyltransferase [K00962; EC 2.7.7.8]
- ruvC (SSARUM_002705): (GenBank) crossover junction endodeoxyribonuclease RuvC [K01159; EC 3.1.21.10]
- dnaB (SSARUM_004314): (GenBank) replicative DNA helicase [K02314; EC 5.6.2.3]
- dnaG (SSARUM_004119): (GenBank) DNA primase [K02316; EC 2.7.7.101]
- polA (SSARUM_004753): (GenBank) DNA polymerase I [K02335; EC 2.7.7.7]
- dnaE (SSARUM_003757): (GenBank) DNA polymerase III subunit alpha [K02337; EC 2.7.7.7]
- dnaN (SSARUM_000002): (GenBank) DNA polymerase III subunit beta [K02338; EC 2.7.7.7]
- SSARUM_000448: DNA polymerase III subunit chi [K02339; EC 2.7.7.7]
- holA (SSARUM_001108): (GenBank) DNA polymerase III subunit delta [K02340; EC 2.7.7.7]
- holB (SSARUM_001840): (GenBank) DNA polymerase III subunit delta' [K02341; EC 2.7.7.7]
- dnaQ (SSARUM_000813): (GenBank) DNA polymerase III subunit epsilon [K02342; EC 2.7.7.7]
- dnaX (SSARUM_001034): (GenBank) DNA polymerase III subunit gamma\/tau [K02343; EC 2.7.7.7]
- SSARUM_000580: DNA polymerase III subunit psi [K02344; EC 2.7.7.7]
- SSARUM_001874: DNA polymerase III subunit theta [K02345; EC 2.7.7.7]
- SSARUM_003174: DNA polymerase II [K02345; EC 2.7.7.7]
- priB (SSARUM_000341): primosomal replication protein N [K02686]
- ssb1 (SSARUM_004304): single-strand DNA-binding protein [K03111]
- SSARUM_002646: DNA topoisomerase III [K03169; EC 5.6.2.1]
- sbcC (SSARUM_000933): DNA repair protein SbcC/Rad50 [K03546]
- sbcD (SSARUM_000934): DNA repair protein SbcD/Mre11 [K03547]
- ruvB (SSARUM_002703): (GenBank) Holliday junction branch migration DNA helicase RuvB [K03551; EC 5.6.2.4]
- recA (SSARUM_000769): recombination protein RecA [K03553]
- recX (SSARUM_000770): regulatory protein [K03565]
- recD (SSARUM_003800): (GenBank) exodeoxyribonuclease V subunit alpha [K03581; EC 3.1.11.5]
- recB (SSARUM_003801): (GenBank) exodeoxyribonuclease V subunit beta [K03582; EC 3.1.11.5]
- recC (SSARUM_003803): (GenBank) exodeoxyribonuclease V subunit gamma [K03583; EC 3.1.11.5]
- recO (SSARUM_003649): DNA repair protein RecO (recombination protein O) [K03584]
- recF (SSARUM_000003): DNA replication and repair protein RecF [K03629]
- recN (SSARUM_003668): DNA repair protein RecN (Recombination protein N) [K03631]
- recQ (SSARUM_000156): (GenBank) ATP-dependent DNA helicase RecQ [K03654; EC 5.6.2.4]
- recG (SSARUM_004736): (GenBank) ATP-dependent DNA helicase RecG [K03655; EC 5.6.2.4]
- uvrD (SSARUM_000150): (GenBank) DNA helicase II [K03657; EC 5.6.2.4]
- priA (SSARUM_004649): (GenBank) primosomal protein N' [K04066; EC 5.6.2.4]
- recJ (SSARUM_003877): single-stranded-DNA-specific exonuclease [K07462; EC 3.1.-.-]

Name of this pathway: Homologous recombination - Serratia sarumanii
KEGG pathway ssar03440
Class: Genetic Information Processing > Replication and repair

Homologous recombination (HR) is essential for the accurate repair of DNA double-strand breaks (DSBs), potentially lethal lesions. HR takes place in the late S-G2 phase of the cell cycle and involves the generation of a single-stranded region of DNA, followed by strand invasion, formation of a Holliday junction, DNA synthesis using the intact strand as a template, branch migration and resolution. It is investigated that RecA/Rad51 family proteins play a central role. The breast cancer susceptibility protein Brca2 and the RecQ helicase BLM (Bloom syndrome mutated) are tumor suppressors that maintain genome integrity, at least in part, through HR.
